Phospholipid metabolism in Anas zonorhyncha

Class: Lipid metabolism. Proteins placed by automatic annotation (unreviewed entries).

Member: phosphatidate phosphatase (EC 3.1.3.4); diacylglycerol diphosphate phosphatase (EC 3.6.1.75). Genes: ENSAZOG00000011103.1 (A0A8B9V0D5)
  a 1,2-diacyl-sn-glycero-3-phosphate + H2O = a 1,2-diacyl-sn-glycerol + phosphate [RHEA:27429]
  a 1,2-diacyl-sn-glycerol 3-diphosphate + H2O = a 1,2-diacyl-sn-glycero-3-phosphate + phosphate + H(+) [RHEA:27449]
  1-(9Z-octadecenoyl)-sn-glycero-3-phosphate + H2O = 1-(9Z-octadecenoyl)-sn-glycerol + phosphate [RHEA:39835]
  1,2-dioctanoyl-sn-glycero-3-diphosphate + H2O = 1,2-dioctanoyl-sn-glycero-3-phosphate + phosphate + H(+) [RHEA:42856]
  1,2-dioctanoyl-sn-glycero-3-phosphate + H2O = 1,2-dioctanoyl-sn-glycerol + phosphate [RHEA:42860]
Member: phosphatidate phosphatase (EC 3.1.3.4); diacylglycerol diphosphate phosphatase (EC 3.6.1.75); 2-lysophosphatidate phosphatase (EC 3.1.3.106). Genes: ENSAZOG00000000911.1 (A0A8B9U199)
  a 1,2-diacyl-sn-glycero-3-phosphate + H2O = a 1,2-diacyl-sn-glycerol + phosphate [RHEA:27429]
  sphing-4-enine 1-phosphate + H2O = sphing-4-enine + phosphate [RHEA:27518]
  an N-acylsphing-4-enine 1-phosphate + H2O = an N-acylsphing-4-enine + phosphate [RHEA:33743]
  (9Z)-octadecenoyl-sn-glycero-3-phosphate + H2O = (9Z-octadecenoyl)-glycerol + phosphate [RHEA:50884]
  N-(octanoyl)-sphing-4-enine-1-phosphate + H2O = N-octanoylsphing-4-enine + phosphate [RHEA:62040]
  N-(9Z-octadecenoyl)-ethanolamine phosphate + H2O = N-(9Z-octadecenoyl) ethanolamine + phosphate [RHEA:62160]
  1,2-dihexadecanoyl-sn-glycero-3-phosphate + H2O = 1,2-dihexadecanoyl-sn-glycerol + phosphate [RHEA:43236]
  1,2-di-(9Z-octadecenoyl)-sn-glycero-3-phosphate + H2O = 1,2-di-(9Z-octadecenoyl)-sn-glycerol + phosphate [RHEA:43244]
  a monoacyl-sn-glycero-3-phosphate + H2O = a monoacylglycerol + phosphate [RHEA:46736]
  a 1,2-diacyl-sn-glycerol 3-diphosphate + H2O = a 1,2-diacyl-sn-glycero-3-phosphate + phosphate + H(+) [RHEA:27449]
  1-(9Z-octadecenoyl)-sn-glycero-3-phosphate + H2O = 1-(9Z-octadecenoyl)-sn-glycerol + phosphate [RHEA:39835]
  1-hexadecanoyl-2-(9Z-octadecenoyl)-sn-glycero-3-phosphate + H2O = 1-hexadecanoyl-2-(9Z-octadecenoyl)-sn-glycerol + phosphate [RHEA:41255]
  a 1-acyl-sn-glycero-3-phosphate + H2O = a 1-acyl-sn-glycerol + phosphate [RHEA:33155]
Other members. Genes: ENSAZOG00000001248.1 (A0A8B9TZX9), ENSAZOG00000002332.1 (A0A8B9U6K0), ENSAZOG00000011103.1 (A0A8B9V346), ENSAZOG00000016447.1 (A0A8B9VSI2)
